Fatty acid biosynthesis in Caenorhabditis nigoni

Class: Lipid metabolism. Proteins placed by automatic annotation (unreviewed entries).

Member: 3-hydroxyacyl-[acyl-carrier-protein] dehydratase (EC 4.2.1.59); 3-oxoacyl-[acyl-carrier-protein] reductase (EC 1.1.1.100); beta-ketoacyl-[acyl-carrier-protein] synthase I (EC 2.3.1.41); enoyl-[acyl-carrier-protein] reductase (NADPH, Re-specific) (EC 1.3.1.39); enoyl-[acyl-carrier-protein] reductase (EC 1.3.1.104); oleoyl-[acyl-carrier-protein] hydrolase (EC 3.1.2.14); [acyl-carrier-protein] S-acetyltransferase (EC 2.3.1.38). Genes: Cni-fasn-1 (B9Z55_002156, A0A2G5VJ10)
  a (3R)-hydroxyacyl-[ACP] = a (2E)-enoyl-[ACP] + H2O [RHEA:13097]
  (3R)-hydroxydecanoyl-[ACP] = (2E)-decenoyl-[ACP] + H2O [RHEA:41860]
  a (3R)-hydroxyacyl-[ACP] + NADP(+) = a 3-oxoacyl-[ACP] + NADPH + H(+) [RHEA:17397]
  a fatty acyl-[ACP] + malonyl-[ACP] + H(+) = a 3-oxoacyl-[ACP] + holo-[ACP] + CO2 [RHEA:22836]
  dodecanoyl-[ACP] + malonyl-[ACP] + H(+) = 3-oxotetradecanoyl-[ACP] + holo-[ACP] + CO2 [RHEA:41884]
  octanoyl-[ACP] + malonyl-[ACP] + H(+) = 3-oxodecanoyl-[ACP] + holo-[ACP] + CO2 [RHEA:41852]
  tetradecanoyl-[ACP] + malonyl-[ACP] + H(+) = 3-oxohexadecanoyl-[ACP] + holo-[ACP] + CO2 [RHEA:41900]
  hexanoyl-[ACP] + malonyl-[ACP] + H(+) = 3-oxooctanoyl-[ACP] + holo-[ACP] + CO2 [RHEA:41836]
  decanoyl-[ACP] + malonyl-[ACP] + H(+) = 3-oxododecanoyl-[ACP] + holo-[ACP] + CO2 [RHEA:41868]
  butanoyl-[ACP] + malonyl-[ACP] + H(+) = 3-oxohexanoyl-[ACP] + holo-[ACP] + CO2 [RHEA:41820]
  a 2,3-saturated acyl-[ACP] + NADP(+) = a (2E)-enoyl-[ACP] + NADPH + H(+) [RHEA:22564]
  (3R)-hydroxyhexadecanoyl-[ACP] = (2E)-hexadecenoyl-[ACP] + H2O [RHEA:41908]
  3-oxohexadecanoyl-[ACP] + NADPH + H(+) = (3R)-hydroxyhexadecanoyl-[ACP] + NADP(+) [RHEA:41904]
  (3R)-hydroxyoctanoyl-[ACP] = (2E)-octenoyl-[ACP] + H2O [RHEA:41844]
  3-oxobutanoyl-[ACP] + NADPH + H(+) = (3R)-hydroxybutanoyl-[ACP] + NADP(+) [RHEA:41804]
  (2E)-butenoyl-[ACP] + NADPH + H(+) = butanoyl-[ACP] + NADP(+) [RHEA:41812]
  (3R)-hydroxydodecanoyl-[ACP] = (2E)-dodecenoyl-[ACP] + H2O [RHEA:41876]
  3-oxooctanoyl-[ACP] + NADPH + H(+) = (3R)-hydroxyoctanoyl-[ACP] + NADP(+) [RHEA:41840]
  (3R)-hydroxyhexanoyl-[ACP] = (2E)-hexenoyl-[ACP] + H2O [RHEA:41828]
  3-oxodecanoyl-[ACP] + NADPH + H(+) = (3R)-hydroxydecanoyl-[ACP] + NADP(+) [RHEA:41856]
  (3R)-hydroxytetradecanoyl-[ACP] = (2E)-tetradecenoyl-[ACP] + H2O [RHEA:41892]
  3-oxohexanoyl-[ACP] + NADPH + H(+) = (3R)-hydroxyhexanoyl-[ACP] + NADP(+) [RHEA:41824]
  hexadecanoyl-[ACP] + malonyl-[ACP] + H(+) = 3-oxooctadecanoyl-[ACP] + holo-[ACP] + CO2 [RHEA:41916]
  (3R)-hydroxybutanoyl-[ACP] = (2E)-butenoyl-[ACP] + H2O [RHEA:41808]
  (2E)-octadecenoyl-[ACP] + NADPH + H(+) = octadecanoyl-[ACP] + NADP(+) [RHEA:41928]
  tetradecanoyl-[ACP] + H2O = tetradecanoate + holo-[ACP] + H(+) [RHEA:30123]
  (2E)-decenoyl-[ACP] + NADPH + H(+) = decanoyl-[ACP] + NADP(+) [RHEA:41864]
  (2E)-dodecenoyl-[ACP] + NADPH + H(+) = dodecanoyl-[ACP] + NADP(+) [RHEA:41880]
  acetyl-[ACP] + malonyl-[ACP] + H(+) = 3-oxobutanoyl-[ACP] + holo-[ACP] + CO2 [RHEA:41800]
  3-oxotetradecanoyl-[ACP] + NADPH + H(+) = (3R)-hydroxytetradecanoyl-[ACP] + NADP(+) [RHEA:41888]
  (2E)-hexenoyl-[ACP] + NADPH + H(+) = hexanoyl-[ACP] + NADP(+) [RHEA:41832]
  (2E)-hexadecenoyl-[ACP] + NADPH + H(+) = hexadecanoyl-[ACP] + NADP(+) [RHEA:41912]
  (2E)-octenoyl-[ACP] + NADPH + H(+) = octanoyl-[ACP] + NADP(+) [RHEA:41848]
  (3R)-hydroxyoctadecanoyl-[ACP] = (2E)-octadecenoyl-[ACP] + H2O [RHEA:41924]
  3-oxooctadecanoyl-[ACP] + NADPH + H(+) = (3R)-hydroxyoctadecanoyl-[ACP] + NADP(+) [RHEA:41920]
  (2E)-tetradecenoyl-[ACP] + NADPH + H(+) = tetradecanoyl-[ACP] + NADP(+) [RHEA:41896]
  hexadecanoyl-[ACP] + H2O = hexadecanoate + holo-[ACP] + H(+) [RHEA:41932]
  3-oxododecanoyl-[ACP] + NADPH + H(+) = (3R)-hydroxydodecanoyl-[ACP] + NADP(+) [RHEA:41872]
  holo-[ACP] + acetyl-CoA = acetyl-[ACP] + CoA [RHEA:41788]
Member: very-long-chain (3R)-3-hydroxyacyl-CoA dehydratase (EC 4.2.1.134). Genes: Cni-hpo-8 (B9Z55_019938, A0A2G5TKH1), Cni-R10E4.9 (B9Z55_011532, A0A2G5UKL2)
  a very-long-chain (3R)-3-hydroxyacyl-CoA = a very-long-chain (2E)-enoyl-CoA + H2O [RHEA:45812]
Other members. Genes: Cni-C41A3.1 (B9Z55_024314, A0A2G5SU05), Cni-elo-2 (B9Z55_011970, A0A2G5TW80), Cni-elo-1 (B9Z55_013210, A0A2G5U0M0), Cni-elo-7 (B9Z55_013214, A0A2G5U0P5), Cnig_chr_IV.g13340 (B9Z55_013340, A0A2G5U181), Cni-elo-5 (B9Z55_013338, A0A2G5U192), Cni-elo-6 (B9Z55_013341, A0A2G5U1D4), Cni-elo-3 (B9Z55_013755, A0A2G5U3N8), Cni-elo-4 (B9Z55_010863, A0A2G5UHK7), Cni-elo-9 (B9Z55_006839, A0A2G5V6Y2), Cnig_chr_II.g6838 (B9Z55_006838, A0A2G5V6Z3), Cni-elo-8 (B9Z55_000871, A0A2G5VVP6)
